Ubiquinone and other terpenoid-quinone biosynthesis - Microbacterium arborescens
KEGG pathway mark00130
Organism: Microbacterium arborescens (Prokaryotes > Bacteria > Actinomycetota > Microbacterium)
The steps and any description are KEGG's general ones. This genome's genes are matched to them by orthology.
Class: Metabolism > Metabolism of cofactors and vitamins

## Menaquinone biosynthesis, chorismate (+ polyprenyl-PP) => menaquinol (module M00116, partly present)
Step 1: Chorismate <=> Isochorismate (R01717, EC 5.4.4.2). Catalysed by menaquinone-specific isochorismate synthase: QUC20_03750.
Step 2: Isochorismate => 2-Succinyl-5-enolpyruvyl-6-hydroxy-3-cyclohexene-1-carboxylate. Isochorismate + 2-Oxoglutarate <=> 2-Succinyl-5-enolpyruvyl-6-hydroxy-3-cyclohexene-1-carboxylate + CO2 (R08165, EC 2.2.1.9). Catalysed by 2-succinyl-5-enolpyruvyl-6-hydroxy-3-cyclohexene-1-carboxylate synthase: menD (QUC20_03745).
Step 3: 2-Succinyl-5-enolpyruvyl-6-hydroxy-3-cyclohexene-1-carboxylate => (1R,6R)-6-Hydroxy-2-succinylcyclohexa-2,4-diene-1-carboxylate. Reaction R08166. No gene is listed for this step.
Step 4: (1R,6R)-6-Hydroxy-2-succinylcyclohexa-2,4-diene-1-carboxylate => 2-Succinylbenzoate. 2-Succinylbenzoate + H2O <=> (1R,6R)-6-Hydroxy-2-succinylcyclohexa-2,4-diene-1-carboxylate (R04031, EC 4.2.1.113). Catalysed by o-succinylbenzoate synthase: QUC20_03715.
Step 5: 2-Succinylbenzoate => 2-Succinylbenzoyl-CoA. ATP + 2-Succinylbenzoate + CoA <=> AMP + Diphosphate + 2-Succinylbenzoyl-CoA (R04030, EC 6.2.1.26). Catalysed by o-succinylbenzoate---CoA ligase: QUC20_03725.
Step 6: 2-Succinylbenzoyl-CoA <=> 1,4-Dihydroxy-2-naphthoyl-CoA. 2-Succinylbenzoyl-CoA <=> 1,4-Dihydroxy-2-naphthoyl-CoA + H2O (R07263, EC 4.1.3.36). Catalysed by naphthoate synthase: QUC20_03720.
Step 7: 1,4-Dihydroxy-2-naphthoyl-CoA => 1,4-Dihydroxy-2-naphthoate. Reaction R07262. No gene is listed for this step.
Step 8: 1,4-Dihydroxy-2-naphthoate + all-trans-Polyprenyl diphosphate => Demethylmenaquinol. all-trans-Polyprenyl diphosphate + 1,4-Dihydroxy-2-naphthoate <=> Demethylmenaquinol + Diphosphate + CO2 (R10757, EC 2.5.1.74). Catalysed by 1,4-dihydroxy-2-naphthoate polyprenyltransferase: QUC20_03730.
Step 9: Demethylmenaquinol => Menaquinol. Demethylmenaquinol + S-Adenosyl-L-methionine <=> Menaquinol + S-Adenosyl-L-homocysteine (R09736, EC 2.1.1.163). Catalysed by demethylmenaquinone methyltransferase / 2-methoxy-6-polyprenyl-1,4-benzoquinol methylase: QUC20_03760.

## Further reactions
* 2-Methoxy-6-all-trans-polyprenyl-1,4-benzoquinol => 5-Methoxy-2-methyl-3-(all-trans-polyprenyl)benzene-1,4-diol. S-Adenosyl-L-methionine + 2-Methoxy-6-all-trans-polyprenyl-1,4-benzoquinol <=> S-Adenosyl-L-homocysteine + 5-Methoxy-2-methyl-3-(all-trans-polyprenyl)benzene-1,4-diol (R09737, EC 2.1.1.201). Catalysed by demethylmenaquinone methyltransferase / 2-methoxy-6-polyprenyl-1,4-benzoquinol methylase: QUC20_03760.
* Phylloquinone => Phylloquinol. Phylloquinone + NADH + H+ <=> Phylloquinol + NAD+ (R03816, EC 1.6.5.2). Catalysed by NAD(P)H dehydrogenase (quinone): QUC20_11535; NAD(P)H dehydrogenase (quinone): QUC20_04565.
* Menaquinone => Menaquinol. Menaquinone + H+ + NADH <=> Menaquinol + NAD+ (R02964, EC 1.6.5.2). Catalysed by NAD(P)H dehydrogenase (quinone): QUC20_11535; NAD(P)H dehydrogenase (quinone): QUC20_04565.
* 2-Polyprenyl-6-methoxy-1,4-benzoquinone + S-Adenosyl-L-methionine <=> 2-Polyprenyl-3-methyl-6-methoxy-1,4-benzoquinone + S-Adenosyl-L-homocysteine (R08774). Catalysed by demethylmenaquinone methyltransferase / 2-methoxy-6-polyprenyl-1,4-benzoquinol methylase: QUC20_03760.
